A KEGG organism pathway
Organism: Corynebacterium atrinae (Prokaryotes > Bacteria > Actinomycetota > Corynebacterium)
Projected from a reference pathway through KEGG orthologs, so not all of it need apply to this organism.

[Reactions]
  2-Oxo-3-hydroxy-4-phosphobutanoate <=> O-Phospho-4-hydroxy-L-threonine. O-Phospho-4-hydroxy-L-threonine + 2-Oxoglutarate <=> 2-Oxo-3-hydroxy-4-phosphobutanoate + L-Glutamate (R05085, EC 2.6.1.52). Catalysed by phosphoserine aminotransferase: serC (CATRI_03380).
  D-Ribose 5-phosphate + D-Glyceraldehyde 3-phosphate + L-Glutamine => Pyridoxal phosphate. D-Ribose 5-phosphate + D-Glyceraldehyde 3-phosphate + L-Glutamine <=> Pyridoxal phosphate + L-Glutamate + 3 H2O + Orthophosphate (R10089, EC 4.3.3.6). Catalysed by pyridoxal 5'-phosphate synthase pdxS subunit: pdxS (CATRI_07260).
  O-Phospho-4-hydroxy-L-threonine => 4-Hydroxy-L-threonine. O-Phospho-4-hydroxy-L-threonine + H2O <=> 4-Hydroxy-L-threonine + Orthophosphate (R05086, EC 4.2.3.1). Catalysed by threonine synthase: thrC (CATRI_09030).
  Pyridoxal => Pyridoxal phosphate. ATP + Pyridoxal <=> ADP + Pyridoxal phosphate (R00174, EC 2.7.1.35). Catalysed by pyridoxine kinase: pdxY (CATRI_09300).
  Pyridoxine => Pyridoxine phosphate. ATP + Pyridoxine <=> ADP + Pyridoxine phosphate (R01909, EC 2.7.1.35). Catalysed by pyridoxine kinase: pdxY.
  Pyridoxamine => Pyridoxamine phosphate. ATP + Pyridoxamine <=> ADP + Pyridoxamine phosphate (R02493, EC 2.7.1.35). Catalysed by pyridoxine kinase: pdxY.

This pathway is Vitamin B6 metabolism - Corynebacterium atrinae.
KEGG pathway catr00750
Class: Metabolism > Metabolism of cofactors and vitamins
